Pathway: Lipoic acid metabolism - Tateyamaria omphalii
KEGG pathway tom00785
Organism: Tateyamaria omphalii (Prokaryotes > Bacteria > Alphaproteobacteria > Tateyamaria)
Derived from the reference map by orthology, which does not show that the pathway is active here.
Class: Metabolism > Metabolism of cofactors and vitamins

Pyruvate oxidation, pyruvate => acetyl-CoA (module M00307, complete in this genome):
1. Pyruvate + Thiamin diphosphate => 2-(alpha-Hydroxyethyl)thiamine diphosphate. Pyruvate + Thiamin diphosphate <=> 2-(alpha-Hydroxyethyl)thiamine diphosphate + CO2 (R00014, EC 1.2.4.1). Catalysed by pyruvate dehydrogenase E1 component subunit alpha: BWR18_05290; pyruvate dehydrogenase E1 component subunit beta: BWR18_05285.
2. 2-(alpha-Hydroxyethyl)thiamine diphosphate + Enzyme N6-(lipoyl)lysine <=> [Dihydrolipoyllysine-residue acetyltransferase] S-acetyldihydrolipoyllysine + Thiamin diphosphate (R03270, EC 1.2.4.1). Catalysed by pyruvate dehydrogenase E1 component subunit alpha: BWR18_05290; pyruvate dehydrogenase E1 component subunit beta: BWR18_05285.
3. [Dihydrolipoyllysine-residue acetyltransferase] S-acetyldihydrolipoyllysine => Acetyl-CoA + Enzyme N6-(dihydrolipoyl)lysine. Acetyl-CoA + Enzyme N6-(dihydrolipoyl)lysine <=> CoA + [Dihydrolipoyllysine-residue acetyltransferase] S-acetyldihydrolipoyllysine (R02569, EC 2.3.1.12). Catalysed by pyruvate dehydrogenase E2 component (dihydrolipoyllysine-residue acetyltransferase): BWR18_05280.
Alternative to steps 1-3: Pyruvate => Acetyl-CoA. Pyruvate + CoA + NAD+ <=> Acetyl-CoA + CO2 + NADH + H+ (R00209, EC 1.2.1.104). Catalysed by pyruvate dehydrogenase E1 component subunit alpha: BWR18_05290; pyruvate dehydrogenase E1 component subunit beta: BWR18_05285; dihydrolipoyl dehydrogenase: BWR18_00930, BWR18_05370; pyruvate dehydrogenase E2 component (dihydrolipoyllysine-residue acetyltransferase): BWR18_05280.
4. Enzyme N6-(dihydrolipoyl)lysine <=> Enzyme N6-(lipoyl)lysine. Enzyme N6-(dihydrolipoyl)lysine + NAD+ <=> Enzyme N6-(lipoyl)lysine + NADH + H+ (R07618, EC 1.8.1.4). Catalysed by dihydrolipoyl dehydrogenase: BWR18_00930, BWR18_05370.

Lipoic acid biosynthesis, plants and bacteria, octanoyl-ACP => dihydrolipoyl-E2/H (module M00881, complete in this genome):
1. Octanoyl-[acp] => [Lipoyl-carrier protein E2]-N6-octanoyl-L-lysine. Octanoyl-[acp] + Lipoyl-carrier protein E2 <=> [Lipoyl-carrier protein E2]-N6-octanoyl-L-lysine + Acyl-carrier protein (R12427, EC 2.3.1.181). Catalysed by lipoyl(octanoyl) transferase: BWR18_05065.
2. [Lipoyl-carrier protein E2]-N6-octanoyl-L-lysine => Enzyme N6-(dihydrolipoyl)lysine. [Lipoyl-carrier protein E2]-N6-octanoyl-L-lysine + [Fe-S] cluster scaffold protein carrying a [4Fe-4S]2+ cluster + 2 S-Adenosyl-L-methionine + 2 Reduced [2Fe-2S] ferredoxin + 8 H+ <=> Enzyme N6-(dihydrolipoyl)lysine + [Fe-S] cluster scaffold protein + 2 Hydrogen sulfide + 4 Fe2+ + 2 L-Methionine + 2 5'-Deoxyadenosine + 2 Oxidized [2Fe-2S] ferredoxin (R12423, EC 2.8.1.8). Catalysed by lipoyl synthase: BWR18_07840.
3. From the substrate of step 1: Octanoyl-[acp] => [Glycine cleavage system H]-N6-octanoyl-L-lysine. Octanoyl-[acp] + Glycine cleavage system H <=> [Glycine cleavage system H]-N6-octanoyl-L-lysine + Acyl-carrier protein (R12428, EC 2.3.1.181). Catalysed by lipoyl(octanoyl) transferase: BWR18_05065.
4. [Glycine cleavage system H]-N6-octanoyl-L-lysine => Dihydrolipoylprotein. [Glycine cleavage system H]-N6-octanoyl-L-lysine + [Fe-S] cluster scaffold protein carrying a [4Fe-4S]2+ cluster + 2 S-Adenosyl-L-methionine + 2 Reduced [2Fe-2S] ferredoxin + 8 H+ <=> Dihydrolipoylprotein + [Fe-S] cluster scaffold protein + 2 Hydrogen sulfide + 4 Fe2+ + 2 L-Methionine + 2 5'-Deoxyadenosine + 2 Oxidized [2Fe-2S] ferredoxin (R12424, EC 2.8.1.8). Catalysed by lipoyl synthase: BWR18_07840.

Glycine cleavage system (module M00621, partly present):
1. Glycine + Lipoylprotein => [Protein]-S8-aminomethyldihydrolipoyllysine + CO2. Reaction R03425. No gene is listed for this step.
2. [Protein]-S8-aminomethyldihydrolipoyllysine + Tetrahydrofolate <=> Dihydrolipoylprotein + 5,10-Methylenetetrahydrofolate + Ammonia (R04125, EC 2.1.2.10). Catalysed by glycine cleavage system T protein (aminomethyltransferase): BWR18_13275.
3. Dihydrolipoylprotein <=> Lipoylprotein. Dihydrolipoylprotein + NAD+ <=> Lipoylprotein + NADH + H+ (R03815, EC 1.8.1.4). Catalysed by dihydrolipoyl dehydrogenase: BWR18_00930, BWR18_05370.
4. From the substrate of step 2: Glycine + Tetrahydrofolate => Ammonia + 5,10-Methylenetetrahydrofolate. Glycine + Tetrahydrofolate + NAD+ <=> 5,10-Methylenetetrahydrofolate + Ammonia + CO2 + NADH + H+ (R01221, EC 1.4.1.27). Catalysed by dihydrolipoyl dehydrogenase: BWR18_00930, BWR18_05370; glycine cleavage system T protein (aminomethyltransferase): BWR18_13275.

Further reactions:
Links Thiamin diphosphate + 3-Methyl-2-oxobutanoic acid and 2-Methyl-1-hydroxypropyl-ThPP. 3-Methyl-2-oxobutanoic acid + Thiamin diphosphate <=> 2-Methyl-1-hydroxypropyl-ThPP + CO2 (R07599, EC 1.2.4.4). Catalysed by 2-oxoisovalerate dehydrogenase E1 component: BWR18_16980.
Links 2-Methyl-1-hydroxypropyl-ThPP + Enzyme N6-(lipoyl)lysine and Thiamin diphosphate + [Dihydrolipoyllysine-residue (2-methylpropanoyl)transferase] S-(2-methylpropanoyl)dihydrolipoyllysine. 2-Methyl-1-hydroxypropyl-ThPP + Enzyme N6-(lipoyl)lysine <=> [Dihydrolipoyllysine-residue (2-methylpropanoyl)transferase] S-(2-methylpropanoyl)dihydrolipoyllysine + Thiamin diphosphate (R07600, EC 1.2.4.4). Catalysed by 2-oxoisovalerate dehydrogenase E1 component: BWR18_16980.
Links Thiamin diphosphate + 4-Methyl-2-oxopentanoate and 3-Methyl-1-hydroxybutyl-ThPP. 4-Methyl-2-oxopentanoate + Thiamin diphosphate <=> 3-Methyl-1-hydroxybutyl-ThPP + CO2 (R07601, EC 1.2.4.4). Catalysed by 2-oxoisovalerate dehydrogenase E1 component: BWR18_16980.
Links 3-Methyl-1-hydroxybutyl-ThPP + Enzyme N6-(lipoyl)lysine and Thiamin diphosphate + [Dihydrolipoyllysine-residue (2-methylpropanoyl)transferase] S-(3-methylbutanoyl)dihydrolipoyllysine. 3-Methyl-1-hydroxybutyl-ThPP + Enzyme N6-(lipoyl)lysine <=> [Dihydrolipoyllysine-residue (2-methylpropanoyl)transferase] S-(3-methylbutanoyl)dihydrolipoyllysine + Thiamin diphosphate (R07602, EC 1.2.4.4). Catalysed by 2-oxoisovalerate dehydrogenase E1 component: BWR18_16980.
Links Thiamin diphosphate + (S)-3-Methyl-2-oxopentanoic acid and 2-Methyl-1-hydroxybutyl-ThPP. (S)-3-Methyl-2-oxopentanoic acid + Thiamin diphosphate <=> 2-Methyl-1-hydroxybutyl-ThPP + CO2 (R07603, EC 1.2.4.4). Catalysed by 2-oxoisovalerate dehydrogenase E1 component: BWR18_16980.
Links 2-Methyl-1-hydroxybutyl-ThPP + Enzyme N6-(lipoyl)lysine and Thiamin diphosphate + [Dihydrolipoyllysine-residue (2-methylpropanoyl)transferase] S-(2-methylbutanoyl)dihydrolipoyllysine. 2-Methyl-1-hydroxybutyl-ThPP + Enzyme N6-(lipoyl)lysine <=> [Dihydrolipoyllysine-residue (2-methylpropanoyl)transferase] S-(2-methylbutanoyl)dihydrolipoyllysine + Thiamin diphosphate (R07604, EC 1.2.4.4). Catalysed by 2-oxoisovalerate dehydrogenase E1 component: BWR18_16980.
[Dihydrolipoyllysine-residue succinyltransferase] S-glutaryldihydrolipoyllysine => Enzyme N6-(dihydrolipoyl)lysine + Glutaryl-CoA. Glutaryl-CoA + Enzyme N6-(dihydrolipoyl)lysine <=> CoA + [Dihydrolipoyllysine-residue succinyltransferase] S-glutaryldihydrolipoyllysine (R02571, EC 2.3.1.61). Catalysed by 2-oxoglutarate dehydrogenase E2 component (dihydrolipoamide succinyltransferase): BWR18_00955.
[Dihydrolipoyllysine-residue succinyltransferase] S-succinyldihydrolipoyllysine => Succinyl-CoA + Enzyme N6-(dihydrolipoyl)lysine. Succinyl-CoA + Enzyme N6-(dihydrolipoyl)lysine <=> CoA + [Dihydrolipoyllysine-residue succinyltransferase] S-succinyldihydrolipoyllysine (R02570, EC 2.3.1.61). Catalysed by 2-oxoglutarate dehydrogenase E2 component (dihydrolipoamide succinyltransferase): BWR18_00955.

Modules complete in this genome:
Pyruvate oxidation, pyruvate => acetyl-CoA (M00307)
Lipoic acid biosynthesis, plants and bacteria, octanoyl-ACP => dihydrolipoyl-E2/H (M00881)
